Galactose metabolism in Coniosporium apollinis CBS 100218

Class: Carbohydrate metabolism. Proteins placed by automatic annotation (unreviewed entries).

Member: galactokinase (EC 2.7.1.6). Genes: W97_04026 (R7YSH2)
  alpha-D-galactose + ATP = alpha-D-galactose 1-phosphate + ADP + H(+) [RHEA:13553]
Member: UDP-glucose--hexose-1-phosphate uridylyltransferase (EC 2.7.7.12). Genes: W97_05271 (R7YW02)
  alpha-D-galactose 1-phosphate + UDP-alpha-D-glucose = alpha-D-glucose 1-phosphate + UDP-alpha-D-galactose [RHEA:13989]
Member: UDP-glucose 4-epimerase (EC 5.1.3.2). Genes: W97_00209 (R7YGR2)
  UDP-alpha-D-glucose = UDP-alpha-D-galactose [RHEA:22168]
